Responses to stimuli: biotic stimuli and stresses

Organism: Eragrostis tef
Source: Plant Reactome R-ETE-9612650; GO: response to stimulus (GO:0050896)

Inferred computationally, by protein orthology, from the curated rice pathway; names of forms and residue numbers follow that pathway's proteins.

Child pathways:
- Recognition of fungal and bacterial pathogens and immunity response

Members (sub-pathways included) (20): Et_10A_001580, Et_10B_003667, Et_2A_016174, Et_2A_017668, Et_2B_020284, Et_2B_021681, Et_3A_023793, Et_3B_028206, Et_4A_033011, Et_4B_037179, Et_5A_041029, Et_5A_041308, Et_5B_043738, Et_5B_044018, Et_8A_058063, Et_8B_059106, Et_9A_063028, Et_9A_063500, Et_9B_065558, Et_9B_066183